Orc1 removal from chromatin

Organism: Rattus norvegicus
Source: Reactome R-RNO-68949

Inferred computationally, by protein orthology, from the curated human pathway; names of forms and residue numbers follow that pathway's proteins.

Evidence (PubMed): 11931757, 11809796, 11739726, 1110244

Part of: Switching of origins to a post-replicative state

Steps in order:

Step 1: Orc1 is phosphorylated by cyclin A/CDK2
Reaction: ATP + pre-replicative complex -> pre-replicative complex (Orc1-minus) + p-S,T-ORC1 (Orc1) + ADP
Compartment: nucleoplasm
Catalysed by: CCNA:p-T160-CDK2, cyclin-dependent protein serine/threonine kinase activity (EC 2.7.11.22)
Where:
  pre-replicative complex = complex of CDT1:CDC6:ORC:origin complex, MCM2-7
  CDT1:CDC6:ORC:origin complex = complex of CDT1, CDC6:ORC:origin complex
  CDC6:ORC:origin complex = complex of CDC6, ORC:origin of replication
  ORC:origin of replication = complex of Ghost homologue of origin of replication, phospho-Orc6, ORC4, Q5M7U2, Orc2 associated with MCM8, ORC3, ORC1
  phospho-Orc6: with O-phospho-L-threonine at 195
  Orc2 associated with MCM8 = complex of MCM8, ORC2
  MCM2-7 = complex of MCM2:MCM4:MCM6:MCM7, MCM3:MCM5
  MCM2:MCM4:MCM6:MCM7 = complex of MCM2, MCM4:MCM6:MCM7
  MCM4:MCM6:MCM7 = complex of Q6AYN8, MCM4, Ghost homologue of MCM6
  MCM3:MCM5 = complex of MCM3, MCM5
  pre-replicative complex (Orc1-minus) = complex of CDT1, ORC4, ORC6, Q5M7U2, origin of replication, CDC6, Orc2 associated with MCM8, ORC3, MCM2-7
  p-S,T-ORC1 (Orc1): with O-phospho-L-serine, O-phospho-L-threonine
  CCNA:p-T160-CDK2 = complex of p-T160-CDK2 (Cdk2), CCNA
  p-T160-CDK2 (Cdk2): with O-phospho-L-threonine at 160
  CCNA = any of CCNA1, CCNA2
Evidence (PubMed): 11931757
Leads to: step 2

Step 2: Phosphorylated Orc1 is ubiquitinated while still associated with chromatin
Reaction: p-S,T-ORC1 (Orc1) + 3 Ubiquitin -> phospho-PolyUb,p-S,T-ORC1 (Orc1)
Compartment: nucleoplasm
Catalysed by: SCF (SKP2) complex, ubiquitin protein ligase activity (EC 2.3.2.-)
Where:
  Ubiquitin = any of Uba52(1-76), Ubc(1-76), UBB(1-76), Rps27a(1-76)
  phospho-PolyUb,p-S,T-ORC1 (Orc1): with O-phospho-L-serine, O-phospho-L-threonine, ubiquitinylated lysine
  SCF (SKP2) complex = complex of B2GUZ0, RBX1, SKP1, CUL1
Evidence (PubMed): 11931757
Leads to: step 3

Step 3: Ubiquitinated Orc1 enters the cytosol
Reaction: phospho-PolyUb,p-S,T-ORC1 (Orc1) [nucleoplasm] -> phospho-PolyUb,p-S,T-ORC1 (Orc1) [cytosol]
Evidence (PubMed): 11739726
Leads to: step 4

Step 4: Ubiquitinated Orc1 is degraded by the proteasome
Reaction: phospho-PolyUb,p-S,T-ORC1 (Orc1) -> 3 ubiquitin
Compartment: cytosol
Catalysed by: 26S proteasome, endopeptidase activity
Where:
  ubiquitin = any of Uba52(1-76), Ubc(1-76), UBB(1-76), Rps27a(1-76)
  26S proteasome = complex of 20S core particle, 19S regulatory particle
  20S core particle = complex of 2 20S CP outer ring, 2 20S CP inner ring
  20S CP outer ring = complex of PSMA2, PSMA4, PSMA3, PSMA5, PSMA7, PSMA6, PSMA1
  20S CP inner ring = complex of PSMB2, PSMB4, PSMB1, Homologues of PSMB6, PSMB3, PSMB5, PSMB7
  Homologues of PSMB6 = any of Psmb6l1(35-239), PSMB6
  19S regulatory particle = complex of 19S RP base, 19S RP lid
  19S RP base = complex of PSMC2:PSMC1:PSMD2, ADRM1, PSMC4:PSMC5, PSMC3:PSMC6, PSMD1
  PSMC2:PSMC1:PSMD2 = complex of PSMC2:PSMC1, PSMD2
  PSMC2:PSMC1 = complex of PSMC1, PSMC2
  PSMC4:PSMC5 = complex of PSMC5, PSMC4
  PSMC3:PSMC6 = complex of PSMC3, Ghost homologue of PSMC6
  19S RP lid = complex of PSMD8, 19S RP lid particle 2
  19S RP lid particle 2 = complex of 19S RP Lid Module 1, 19S RP lid particle 3
  19S RP Lid Module 1 = complex of PSMD11, PSMD7:PSMD12:PSMD13:PSMD14
  PSMD7:PSMD12:PSMD13:PSMD14 = complex of PSMD12, PSMD13, Q4V8E2, PSMD7
  19S RP lid particle 3 = complex of A0A8I5ZNE7, Ghost homologue of SEM1, PSMD6
Evidence (PubMed): 11931757, 11739726

Genes (56): A0A8I5ZNE7, Adrm1, B2GUZ0, Ccna1, Ccna2, Cdc6, Cdk2, Cdt1, Cul1, Mcm2, Mcm3, Mcm4, Mcm5, Mcm8, Orc1, Orc2, Orc3, Orc4, Orc6, Psma1, Psma2, Psma3, Psma4, Psma5, Psma6, Psma7, Psmb1, Psmb2, Psmb3, Psmb4, Psmb5, Psmb6, Psmb6l1, Psmb7, Psmc1, Psmc2, Psmc3, Psmc4, Psmc5, Psmd1, Psmd11, Psmd12, Psmd13, Psmd2, Psmd6, Psmd7, Psmd8, Q4V8E2, Q5M7U2, Q6AYN8, Rbx1, Rps27a, Skp1, Uba52, Ubb, Ubc